Regulon: MLOC_67834 targets
Species: Hordeum vulgare
Database: PlantRegMap
Method: promoter scan with the factor's binding motif, no further support

Genes with the motif in their promoter (242):
MLOC_15595, MLOC_3688, MLOC_4597, MLOC_58848, MLOC_73638, MLOC_13375, MLOC_57689, MLOC_68780, MLOC_53489, MLOC_10734, MLOC_1898, MLOC_63920, MLOC_53927, MLOC_59472, MLOC_13819, MLOC_63682, MLOC_57322, MLOC_63935, MLOC_61498, MLOC_30912, MLOC_54296, MLOC_61098, MLOC_3955, MLOC_56567, MLOC_55124,
MLOC_55108, MLOC_18134, MLOC_767, MLOC_6926, MLOC_30788, MLOC_53027, MLOC_57607, MLOC_2275, MLOC_29114, MLOC_77081, MLOC_4116, MLOC_65683, MLOC_52472, MLOC_61029, MLOC_75631, MLOC_10666, MLOC_72542, MLOC_6066, MLOC_65864, MLOC_11451, MLOC_41731, MLOC_54191, MLOC_65788, MLOC_15120, MLOC_66457,
MLOC_55016, MLOC_66365, MLOC_75215, MLOC_10758, MLOC_15842, MLOC_17055, MLOC_33498, MLOC_55287, MLOC_12142, MLOC_63125, MLOC_12402, MLOC_58820, MLOC_11792, MLOC_5661, MLOC_60716, MLOC_54597, MLOC_51800, MLOC_56122, MLOC_48405, MLOC_64562, MLOC_75167, MLOC_72738, MLOC_69218, MLOC_74287, MLOC_8996,
MLOC_11453, MLOC_58464, MLOC_72588, MLOC_46817, MLOC_20296, MLOC_72119, MLOC_64490, MLOC_66705, MLOC_73530, MLOC_6476, MLOC_72190, MLOC_70508, MLOC_81383, MLOC_57457, MLOC_16769, MLOC_73690, MLOC_51411, MLOC_71372, MLOC_58100, MLOC_72941, MLOC_3712, MLOC_17499, MLOC_30281, MLOC_63716, MLOC_60525,
MLOC_68666, MLOC_55511, MLOC_38370, MLOC_49780, MLOC_56149, MLOC_54589, MLOC_67834, MLOC_58205, MLOC_55068, MLOC_58298, MLOC_6877, MLOC_72062, MLOC_71762, MLOC_54334, MLOC_23900, MLOC_76030, MLOC_33522, MLOC_3698, MLOC_8405, MLOC_24816, MLOC_71538, MLOC_19788, MLOC_61103, MLOC_38762, MLOC_44074,
MLOC_36964, MLOC_71191, MLOC_42422, MLOC_64305, MLOC_57043, MLOC_36579, MLOC_75784, MLOC_65215, MLOC_37749, MLOC_71168, MLOC_26410, MLOC_68730, MLOC_66368, MLOC_72363, MLOC_63954, MLOC_12822, MLOC_61106, MLOC_43080, MLOC_45755, MLOC_71532, MLOC_55241, MLOC_64732, MLOC_37136, MLOC_14326, MLOC_80752,
MLOC_46959, MLOC_37508, MLOC_30953, MLOC_70910, MLOC_4754, MLOC_65920, MLOC_70898, MLOC_60003, MLOC_55663, MLOC_79740, MLOC_44404, MLOC_6988, MLOC_57913, MLOC_51379, MLOC_11266, MLOC_75225, MLOC_63187, MLOC_8895, MLOC_11619, MLOC_8537, MLOC_17699, MLOC_65890, MLOC_2515, MLOC_12312, MLOC_71849,
MLOC_53549, MLOC_62114, MLOC_54602, MLOC_57940, MLOC_46375, MLOC_38345, MLOC_37373, MLOC_58690, MLOC_11341, MLOC_6900, MLOC_65189, MLOC_64985, MLOC_64134, MLOC_41760, MLOC_80032, MLOC_34554, MLOC_25835, MLOC_66265, MLOC_23712, MLOC_61230, MLOC_60513, MLOC_22337, MLOC_7281, MLOC_66642, MLOC_23089,
MLOC_17932, MLOC_65272, MLOC_68291, MLOC_8115, MLOC_20852, MLOC_63046, MLOC_80268, MLOC_74963, MLOC_15256, MLOC_52030, MLOC_31180, MLOC_35043, MLOC_74597, MLOC_61069, MLOC_78085, MLOC_72259, MLOC_16939, MLOC_61184, MLOC_31677, MLOC_61472, MLOC_65221, MLOC_44779, MLOC_56518, MLOC_13280, MLOC_45070,
MLOC_81887, MLOC_48786, MLOC_7891, MLOC_30458, MLOC_58327, MLOC_70728, MLOC_6506, MLOC_42461, MLOC_38663, MLOC_44152, MLOC_56398, MLOC_47631, MLOC_75135, MLOC_51821, MLOC_71738, MLOC_35828, MLOC_69545
